A KEGG organism pathway
Organism: Leifsonia sp. PS1209 (Prokaryotes > Bacteria > Actinomycetota > Leifsonia)
Genes are placed on KEGG's reference pathway by orthology. The organism may not use every step.
Only part of this genome's gene assignments is listed here.

[Reactions]
1-Hydroxymethylnaphthalene => 1-Naphthaldehyde. 1-Hydroxymethylnaphthalene + NAD+ <=> 1-Naphthaldehyde + NADH + H+ (R06917, EC 1.1.1.1). Catalysed by alcohol dehydrogenase, propanol-preferring: HF024_07310, HF024_13885, HF024_13935.
(2-Naphthyl)methanol => 2-Naphthaldehyde. (2-Naphthyl)methanol + NAD+ <=> 2-Naphthaldehyde + NADH + H+ (R06927, EC 1.1.1.1). Catalysed by alcohol dehydrogenase, propanol-preferring: HF024_07310, HF024_13885, HF024_13935.

This pathway is Naphthalene degradation - Leifsonia sp. PS1209.
KEGG pathway leif00626
Class: Metabolism > Xenobiotics biodegradation and metabolism
